A KEGG organism pathway
Organism: Streptococcus alactolyticus (Prokaryotes > Bacteria > Bacilli > Streptococcus)
Projected from a reference pathway through KEGG orthologs, so not all of it need apply to this organism.

Reaction sequence 1:
Step 1: Pantothenate => D-4'-Phosphopantothenate. ATP + Pantothenate <=> ADP + D-4'-Phosphopantothenate (R03018, EC 2.7.1.33). Catalysed by type I pantothenate kinase: coaA (O6R09_04855).
Step 2: D-4'-Phosphopantothenate => (R)-4'-Phosphopantothenoyl-L-cysteine. CTP + D-4'-Phosphopantothenate + L-Cysteine <=> CMP + Diphosphate + (R)-4'-Phosphopantothenoyl-L-cysteine (R04231, EC 6.3.2.5). Catalysed by phosphopantothenate---cysteine ligase (CTP): O6R09_04655.
Step 3: (R)-4'-Phosphopantothenoyl-L-cysteine => Pantetheine 4'-phosphate. (R)-4'-Phosphopantothenoyl-L-cysteine <=> Pantetheine 4'-phosphate + CO2 (R03269, EC 4.1.1.36). Catalysed by phosphopantothenoylcysteine decarboxylase: coaC (O6R09_04660).
Step 4: Pantetheine 4'-phosphate <=> Dephospho-CoA. ATP + Pantetheine 4'-phosphate <=> Diphosphate + Dephospho-CoA (R03035, EC 2.7.7.3). Catalysed by pantetheine-phosphate adenylyltransferase: coaD (O6R09_02380).
Step 5: Dephospho-CoA => CoA. ATP + Dephospho-CoA <=> ADP + CoA (R00130, EC 2.7.1.24). Catalysed by dephospho-CoA kinase: coaE (O6R09_06860).

Further reactions:
- 2-Dehydropantoate <=> (R)-Pantoate. (R)-Pantoate + NADP+ <=> 2-Dehydropantoate + NADPH + H+ (R02472, EC 1.1.1.169). Catalysed by 2-dehydropantoate 2-reductase: O6R09_01055.
- L-Valine <=> 3-Methyl-2-oxobutanoic acid. L-Valine + 2-Oxoglutarate <=> 3-Methyl-2-oxobutanoic acid + L-Glutamate (R01214, EC 2.6.1.42). Catalysed by branched-chain amino acid aminotransferase: O6R09_03890.
- CoA + Apo-[acyl-carrier protein] => Acyl-carrier protein + Adenosine 3',5'-bisphosphate. CoA + Apo-[acyl-carrier protein] <=> Adenosine 3',5'-bisphosphate + Acyl-carrier protein (R01625, EC 2.7.8.7). Catalysed by holo-[acyl-carrier protein] synthase: acpS (O6R09_07755).
- Pyruvate => (S)-2-Acetolactate. (S)-2-Acetolactate + CO2 <=> 2 Pyruvate (R00226, EC 2.2.1.6). Catalysed by acetolactate synthase I/II/III large subunit: O6R09_01480, alsS (O6R09_03460); acetolactate synthase I/III small subunit: ilvN (O6R09_01485).
- (S)-2-Acetolactate => (R)-2,3-Dihydroxy-3-methylbutanoate. (R)-2,3-Dihydroxy-3-methylbutanoate + NADP+ <=> (S)-2-Acetolactate + NADPH + H+ (R04439, EC 1.1.1.86). Catalysed by ketol-acid reductoisomerase: ilvC (O6R09_01490).
- (R)-2,3-Dihydroxy-3-methylbutanoate => 3-Methyl-2-oxobutanoic acid. (R)-2,3-Dihydroxy-3-methylbutanoate <=> 3-Methyl-2-oxobutanoic acid + H2O (R04441, EC 4.2.1.9). Catalysed by dihydroxy-acid dehydratase: ilvD (O6R09_01475).
- Pantetheine => Pantetheine 4'-phosphate. ATP + Pantetheine <=> ADP + Pantetheine 4'-phosphate (R02971, EC 2.7.1.33). Catalysed by type I pantothenate kinase: coaA.
- N-((R)-Pantothenoyl)-L-cysteine => (R)-4'-Phosphopantothenoyl-L-cysteine. ATP + N-((R)-Pantothenoyl)-L-cysteine <=> ADP + (R)-4'-Phosphopantothenoyl-L-cysteine (R04391, EC 2.7.1.33). Catalysed by type I pantothenate kinase: coaA.

Name of this pathway: Pantothenate and CoA biosynthesis - Streptococcus alactolyticus
KEGG pathway sacy00770
Class: Metabolism > Metabolism of cofactors and vitamins

Modules complete in this genome:
- Valine/isoleucine biosynthesis, pyruvate => valine / 2-oxobutanoate => isoleucine (M00019)
- Coenzyme A biosynthesis, pantothenate => CoA (M00120)
